Organism: Eucalyptus grandis
Source: MapMan bin assignment (MapMan 3, Phytozome 201)

Genes assigned to this bin (73):
- EUGRSUZ_D00119
- EUGRSUZ_D00122
- EUGRSUZ_D00156
- EUGRSUZ_D00164
- EUGRSUZ_E02387
- EUGRSUZ_E04224
- EUGRSUZ_G00629
- EUGRSUZ_H02201
- EUGRSUZ_H04556
- EUGRSUZ_H04569
- EUGRSUZ_H04571
- EUGRSUZ_H04575
- EUGRSUZ_L01546
- EUGRSUZ_L03048
- LOC104414142 (uncharacterized LOC104414142)
- LOC104414823 (uncharacterized LOC104414823)
- LOC104414861 (cyclin-T1-4)
- LOC104415506 (cyclin-L1-1)
- LOC104415596 (uncharacterized LOC104415596)
- LOC104415621 (uncharacterized LOC104415621)
- LOC104415632 (uncharacterized LOC104415632)
- LOC104415690 (protein DYAD)
- LOC104415868 (protein TONSOKU)
- LOC104416304 (cyclin-C1-2)
- LOC104417984 (protein DYAD)
- LOC104418505 (cyclin-D3-3)
- LOC104419797 (cyclin-B1-3)
- LOC104420479 (cyclin-D2-1)
- LOC104421442 (G2/mitotic-specific cyclin S13-7)
- LOC104421749 (probable U3 small nucleolar RNA-associated protein 7)
- LOC104422748 (peptidyl-prolyl cis-trans isomerase Pin1)
- LOC104424811 (cyclin-U1-1)
- LOC104424834 (putative cyclin-D6-1)
- LOC104425392 (G2/mitotic-specific cyclin S13-7)
- LOC104425737 (cyclin-dependent kinase inhibitor 3)
- LOC104426087 (protein MIS12 homolog)
- LOC104429698 (probable microtubule-binding protein TANGLED)
- LOC104429702 (uncharacterized LOC104429702)
- LOC104431231 (pre-mRNA-splicing factor CWC22 homolog)
- LOC104432304 (cyclin-H1-1)
- LOC104432330 (cyclin-P3-1)
- LOC104432921 (cyclin-D1-1)
- LOC104434039 (cyclin-dependent kinases regulatory subunit 1)
- LOC104435434 (cyclin-SDS-like)
- LOC104437724 (cyclin-A2-1)
- LOC104440204 (putative cyclin-D6-1)
- LOC104444614 (cyclin-T1-5)
- LOC104445096 (protein SEMI-ROLLED LEAF 2)
- LOC104445554 (protein POLYCHOME)
- LOC104447693 (cyclin-D3-3)
- LOC104447839 (putative cyclin-A3-1)
- LOC104447862 (cyclin-D3-3)
- LOC104448925 (G2/mitotic-specific cyclin-2)
- LOC104449164 (cyclin-D4-1)
- LOC104449286 (putative cyclin-A3-1)
- LOC104449287 (putative cyclin-A3-1)
- LOC104449298 (cyclin-D3-1)
- LOC104449491 (cyclin-A2-3)
- LOC104450040 (splicing factor YJU2)
- LOC104452745 (kinetochore protein NDC80 homolog)
- LOC104453153 (cyclin-D3-1)
- LOC104455189 (putative cyclin-D7-1)
- LOC104456034 (cyclin-dependent kinase inhibitor 5)
- LOC104456698 (cyclin-H1-1)
- LOC104456998 (cyclin-P3-1)
- LOC104457402 (cyclin-D5-1)
- LOC108959291 (splicing factor YJU2-like)
- XM_030629915.1
- XM_030642299.1
- XM_030647730.1
- XM_030648902.1
- XM_030650618.1
- XM_030653716.1

Further genes annotated to more specific terms (29):
EUGRSUZ_B02139, EUGRSUZ_G03215, EUGRSUZ_J00213, EUGRSUZ_J00463, EUGRSUZ_L02444, LOC104414243, LOC104415657, LOC104418441, LOC104418760, LOC104418929, LOC104421081, LOC104425694, LOC104426628, LOC104427455, LOC104430619, LOC104432646, LOC104434228, LOC104437060, LOC104440449, LOC104444336, LOC104449247, LOC104449559, LOC104451624, LOC104451945, LOC104453929,
LOC104453964, XM_030637456.1, XM_030637552.1, XM_030649913.1

MapMan bin: cell > cycle
Identifier: 31.3
Parent bin: cell
Child terms with annotated genes: cell > cycle > peptidylprolyl isomerase (29)
